MapMan bin: RNA biosynthesis > transcriptional regulation > transcription factor (SRS)
Species: Davidia involucrata
Database: MapMan bin assignment (PLAZA 5.0)
Identifier: 15.5.45
Parent bin: RNA biosynthesis > transcriptional regulation

Genes assigned to this bin (8):
- Dinv36173
- Dinv40041
- Dinv15068
- Dinv33587
- Dinv31805
- Dinv39479
- Dinv42019
- Dinv23477
